MapMan bin: Amino acid metabolism > glutamate group amino acid biosynthesis > histidine
Species: Beta vulgaris subsp. vulgaris
Database: MapMan bin assignment (MapMan store resource 534)
Identifier: 4.1.2
Parent bin: Amino acid metabolism > glutamate group amino acid biosynthesis
Child terms with annotated genes: Amino acid metabolism > glutamate group amino acid biosynthesis > histidine > ribose-phosphate diphosphokinase (2); Amino acid metabolism > glutamate group amino acid biosynthesis > histidine > ATP phosphoribosyl transferase (1); Amino acid metabolism > glutamate group amino acid biosynthesis > histidine > bifunctional phosphoribosyl-ATP diphosphatase and phosphoribosyl-AMP cyclohydrolase (1); Amino acid metabolism > glutamate group amino acid biosynthesis > histidine > phosphoribosyl-formimino-AICAR-phosphate isomerase (1); Amino acid metabolism > glutamate group amino acid biosynthesis > histidine > imidazoleglycerol-phosphate synthase (1); Amino acid metabolism > glutamate group amino acid biosynthesis > histidine > imidazoleglycerol-phosphate dehydratase (1); Amino acid metabolism > glutamate group amino acid biosynthesis > histidine > histidinol-phosphate aminotransferase (1); Amino acid metabolism > glutamate group amino acid biosynthesis > histidine > histidinol-phosphate phosphatase (2); Amino acid metabolism > glutamate group amino acid biosynthesis > histidine > histidinol dehydrogenase (1)

Amino acid metabolism > glutamate group amino acid biosynthesis > histidine > ribose-phosphate diphosphokinase (2):
bv6_148100_kmws bv9_205950_eijr

Amino acid metabolism > glutamate group amino acid biosynthesis > histidine > ATP phosphoribosyl transferase (1):
bv6_143630_eesw

Amino acid metabolism > glutamate group amino acid biosynthesis > histidine > bifunctional phosphoribosyl-ATP diphosphatase and phosphoribosyl-AMP cyclohydrolase (1):
bv5_114450_fjqu

Amino acid metabolism > glutamate group amino acid biosynthesis > histidine > phosphoribosyl-formimino-AICAR-phosphate isomerase (1):
bv8_187490_pawm

Amino acid metabolism > glutamate group amino acid biosynthesis > histidine > imidazoleglycerol-phosphate synthase (1):
- bv1_012490_rxmf

Amino acid metabolism > glutamate group amino acid biosynthesis > histidine > imidazoleglycerol-phosphate dehydratase (1):
bv1_010010_zqap

Amino acid metabolism > glutamate group amino acid biosynthesis > histidine > histidinol-phosphate aminotransferase (1):
bv1_000940_rdqx

Amino acid metabolism > glutamate group amino acid biosynthesis > histidine > histidinol-phosphate phosphatase (2):
- bv9_217040_nmtf
- bv4_097150_xtnp

Amino acid metabolism > glutamate group amino acid biosynthesis > histidine > histidinol dehydrogenase (1):
bv1_001220_nywa
